Fatty acid degradation in Thielavia heterothallica (strain ATCC 42464 / BCRC 31852 / DSM 1799)
Subsystem of Path2Models BMID000000142733, a genome-scale metabolic model of Thielavia heterothallica (strain ATCC 42464 / BCRC 31852 / DSM 1799). It holds 21 reactions and 13 genes.
The model assigns no subsystems; reactions are grouped by the KEGG pathway of their KEGG reaction, so a group may be only a fragment of its pathway. Arrows are two-way because the pipeline did not curate directions.

- H2O + trans-dec-2-enoyl-CoA <=> (S)-3-hydroxydecanoyl-CoA in the intracellular. (S)-Hydroxydecanoyl-CoA hydro-lyase (EC 4.2.1.17, 4.2.1.74), encoded by MYCTH_2303755. KEGG R04744.
- H2O + trans-hex-2-enoyl-CoA <=> (S)-3-hydroxyhexanoyl-CoA in the intracellular. (S)-Hydroxyhexanoyl-CoA hydro-lyase (EC 4.2.1.-, 4.2.1.17, 4.2.1.74), encoded by MYCTH_2303755. KEGG R04749.
- H2O + crotonoyl-CoA(4-) <=> (S)-3-hydroxybutanoyl-CoA(4-) in the intracellular. (S)-3-Hydroxybutanoyl-CoA hydro-lyase (EC 4.2.1.-, 4.2.1.116, 4.2.1.17, 4.2.1.55), encoded by MYCTH_2303755. KEGG R03026.
- H(+) + NADH(2-) + acetoacetyl-CoA(4-) <=> (S)-3-hydroxybutanoyl-CoA(4-) + NAD(+) in the intracellular. (S)-3-Hydroxybutanoyl-CoA:NAD+ oxidoreductase (EC 1.1.1.157, 1.1.1.211, 1.1.1.35), encoded by MYCTH_2301113. KEGG R01975.
- H(+) + NADH(2-) + aldehyde <=> NAD(+) + a primary alcohol in the intracellular. primary_alcohol:NAD+ oxidoreductase (EC 1.1.1.1, 1.1.1.71), encoded by MYCTH_2300520. KEGG R00623, R07326.
- H2O + aldehyde + NAD(+) <=> 2 H(+) + NADH(2-) + fatty acid anion in the intracellular. Aldehyde:NAD+ oxidoreductase (EC 1.2.1.3, 1.2.1.5), encoded by MYCTH_2140820. KEGG R00538, R00631.
- 2-hydroxy fatty acid + H2O + an oxidized flavoprotein <=> a reduced flavoprotein + dioxygen + fatty acid anion in the intracellular. Fatty acid,reduced-flaboprotein:oxygen oxidoreductase (RH-hydroxylating or -epoxidizing) (EC 1.14.14.1), encoded by MYCTH_101224. KEGG R04121.
- CoA + 3-oxohexanoyl-CoA <=> acetyl-CoA(4-) + butanoyl-CoA in the intracellular. butanoyl-CoA:acetyl-CoA C-butanoyltransferase (EC 2.3.1.155, 2.3.1.16, 2.3.1.9), encoded by MYCTH_105847 or MYCTH_2298614. KEGG R01177.
- CoA + acetoacetyl-CoA(4-) <=> 2 acetyl-CoA(4-) in the intracellular. Acetyl-CoA:acetyl-CoA C-acetyltransferase (EC 2.3.1.16, 2.3.1.9), encoded by MYCTH_105847 or MYCTH_2298614. KEGG R00238.
- H(+) + CO(2) + crotonoyl-CoA(4-) + FADH2 <=> 2 H(+) + glutaryl-CoA(5-) + FAD in the intracellular. Glutaryl-CoA:(acceptor) 2,3-oxidoreductase (decarboxylating) (EC 1.3.8.6, 1.3.99.7), encoded by MYCTH_2308801. KEGG R02487.
- diphosphate(3-) + AMP + palmitoyl-CoA <=> palmitate + CoA + ATP in the intracellular. Palmitate:CoA ligase (AMP-forming) (EC 6.2.1.12, 6.2.1.3), encoded by MYCTH_2141082 or MYCTH_2299360 or MYCTH_2306357 or MYCTH_2310394. KEGG R01280.
- H(+) + palmitoyl-CoA + FAD <=> H(+) + FADH2 + (E)-hexadec-2-enoyl-CoA in the intracellular. Palmitoyl-CoA:oxygen 2-oxidoreductase (EC 1.3.3.6, 1.3.8.7, 1.3.8.8, 1.3.8.9, 1.3.99.-, 1.3.99.13, 1.3.99.3), encoded by MYCTH_39983. KEGG R01279.
- H2O + (E)-hexadec-2-enoyl-CoA <=> (S)-3-hydroxypalmitoyl-CoA in the intracellular. (S)-3-Hydroxyhexadecanoyl-CoA hydro-lyase (EC 4.2.1.17, 4.2.1.74), encoded by MYCTH_2303755. KEGG R04738.
- H(+) + myristoyl-CoA(4-) + FAD <=> H(+) + FADH2 + trans-tetradec-2-enoyl-CoA in the intracellular. Tetradecanoyl-CoA:(acceptor) 2,3-oxidoreductase (EC 1.3.3.6, 1.3.8.7, 1.3.8.8, 1.3.8.9, 1.3.99.-, 1.3.99.13, 1.3.99.3), encoded by MYCTH_39983. KEGG R03990.
- H2O + trans-tetradec-2-enoyl-CoA <=> (S)-3-hydroxytetradecanoyl-CoA in the intracellular. (S)-3-Hydroxytetradecanoyl-CoA hydro-lyase (EC 4.2.1.17, 4.2.1.74), encoded by MYCTH_2303755. KEGG R04740.
- H(+) + lauroyl-CoA(4-) + FAD <=> H(+) + FADH2 + trans-dodec-2-enoyl-CoA(4-) in the intracellular. Lauroyl-CoA:(acceptor) 2,3-oxidoreductase (EC 1.3.3.6, 1.3.8.7, 1.3.8.8, 1.3.99.-, 1.3.99.13, 1.3.99.3), encoded by MYCTH_39983. KEGG R03857.
- H2O + trans-dodec-2-enoyl-CoA(4-) <=> (S)-3-hydroxylauroyl-CoA in the intracellular. (S)-3-Hydroxydodecanoyl-CoA hydro-lyase (EC 4.2.1.17, 4.2.1.74), encoded by MYCTH_2303755. KEGG R04170.
- H(+) + FADH2 + trans-dec-2-enoyl-CoA <=> H(+) + decanoyl-CoA + FAD in the intracellular. Decanoyl-CoA:(acceptor) 2,3-oxidoreductase (EC 1.3.3.6, 1.3.8.7, 1.3.8.8, 1.3.99.-, 1.3.99.13, 1.3.99.3), encoded by MYCTH_39983. KEGG R04754.
- H(+) + octanoyl-CoA(4-) + FAD <=> H(+) + FADH2 + trans-oct-2-enoyl-CoA in the intracellular. Octanoyl-CoA:oxygen 2-oxidoreductase (EC 1.3.3.6, 1.3.8.7, 1.3.8.8, 1.3.99.-, 1.3.99.13, 1.3.99.3), encoded by MYCTH_39983. KEGG R03777.
- H2O + trans-oct-2-enoyl-CoA <=> (S)-3-hydroxyoctanoyl-CoA in the intracellular. (S)-Hydroxyoctanoyl-CoA hydro-lyase (EC 4.2.1.17, 4.2.1.74), encoded by MYCTH_2303755. KEGG R04746.
- H(+) + FADH2 + trans-hex-2-enoyl-CoA <=> H(+) + hexanoyl-CoA + FAD in the intracellular. Hexanoyl-CoA:(acceptor) 2,3-oxidoreductase (EC 1.3.3.6, 1.3.8.1, 1.3.8.7, 1.3.8.8, 1.3.99.-, 1.3.99.13, 1.3.99.2, 1.3.99.3), encoded by MYCTH_39983. KEGG R04751.